Clusters of the STRING functional association network
Organism: Corynebacterium efficiens

Mostly uncharacterized, incl. ABC transporter transmembrane region, and Metalloendopeptidase activity: gene:10740542 (Putative endopeptidase); BAC16963.1 (Hypothetical protein); gene:10740544 (Uncharacterized protein); gene:10740842 (Putative transposase); gene:10740844 (Putative ABC transporter ATP-binding protein); BAC17257.1 (Putative ABC transporter permease protein); gene:10740846 (Putative ABC transporter substrate-binding protein); BAC17259.1 (Hypothetical protein); gene:10741337 (Uncharacterized protein); BAC17742.1 (Putative ABC transporter ATP-binding protein); gene:10741339 (Uncharacterized protein); BAC17744.1 (Conserved hypothetical protein); BAC18222.1 (Conserved hypothetical protein); gene:10741827 (Uncharacterized protein); BAC18224.1 (Hypothetical protein); gene:10741829 (Uncharacterized protein); gene:10741904 (Uncharacterized protein); BAC18300.1 (TnpC protein); gene:10741906 (TnpC protein); BAC18302.1 (TnpC protein); gene:10741908 (Methyltransferase); BAC18372.1 (Hypothetical protein); gene:10741981 (Methyltransf_11 domain-containing protein); BAC18374.1 (Putative ABC transporter permease protein); gene:10741983 (Putative ABC transporter permease protein); zupT (Conserved hypothetical protein); gene:10741985 (annotation not available); BAC18378.1 (Putative arylsulfatase); gene:10741987 (FGE-sulfatase domain-containing protein); gene:10742063 (Uncharacterized protein); BAC18455.1 (Conserved hypothetical protein); tetB (ABC transporter TetB); tetA (ABC transporter TetA); gene:10742142 (HNHc domain-containing protein); gene:10742199 (DUF3817 domain-containing protein); BAC19012.1 (Hypothetical protein); gene:10742634 (Putative peptidyl-dipeptidase); BAC19014.1 (Putative carboxylesterase); BAC19617.1 (Hypothetical protein); gene:10743258 (annotation not available); BAC19619.1 (Putative transcription regulator); gene:10743260 (NYN domain-containing protein); gene:10743264 (Putative transport protein); BAC19651.1 (Conserved hypothetical protein); gene:10743292 (Uncharacterized protein)
Mostly uncharacterized, incl. ABC transporter transmembrane region, and DDE transposase sub-family: gene:10740842 (Putative transposase); gene:10740844 (Putative ABC transporter ATP-binding protein); BAC17257.1 (Putative ABC transporter permease protein); gene:10740846 (Putative ABC transporter substrate-binding protein); BAC17259.1 (Hypothetical protein); gene:10741337 (Uncharacterized protein); BAC17742.1 (Putative ABC transporter ATP-binding protein); gene:10741339 (Uncharacterized protein); BAC17744.1 (Conserved hypothetical protein); BAC18222.1 (Conserved hypothetical protein); gene:10741827 (Uncharacterized protein); BAC18224.1 (Hypothetical protein); gene:10741829 (Uncharacterized protein); gene:10741904 (Uncharacterized protein); BAC18300.1 (TnpC protein); gene:10741906 (TnpC protein); BAC18302.1 (TnpC protein); gene:10741908 (Methyltransferase); BAC18372.1 (Hypothetical protein); gene:10741981 (Methyltransf_11 domain-containing protein); BAC18374.1 (Putative ABC transporter permease protein); gene:10741983 (Putative ABC transporter permease protein); zupT (Conserved hypothetical protein); gene:10741985 (annotation not available); BAC18378.1 (Putative arylsulfatase); gene:10741987 (FGE-sulfatase domain-containing protein); gene:10742063 (Uncharacterized protein); BAC18455.1 (Conserved hypothetical protein); tetB (ABC transporter TetB); tetA (ABC transporter TetA); gene:10742142 (HNHc domain-containing protein); gene:10742199 (DUF3817 domain-containing protein); BAC19617.1 (Hypothetical protein); gene:10743258 (annotation not available); BAC19619.1 (Putative transcription regulator); gene:10743260 (NYN domain-containing protein); gene:10743264 (Putative transport protein); BAC19651.1 (Conserved hypothetical protein); gene:10743292 (Uncharacterized protein)
Mostly uncharacterized, incl. ABC transporter transmembrane region, and DDE transposase sub-family: gene:10740842 (Putative transposase); gene:10740844 (Putative ABC transporter ATP-binding protein); BAC17257.1 (Putative ABC transporter permease protein); gene:10740846 (Putative ABC transporter substrate-binding protein); BAC17259.1 (Hypothetical protein); gene:10741337 (Uncharacterized protein); BAC17742.1 (Putative ABC transporter ATP-binding protein); gene:10741339 (Uncharacterized protein); BAC17744.1 (Conserved hypothetical protein); BAC18222.1 (Conserved hypothetical protein); gene:10741827 (Uncharacterized protein); BAC18224.1 (Hypothetical protein); gene:10741829 (Uncharacterized protein); gene:10741904 (Uncharacterized protein); BAC18300.1 (TnpC protein); gene:10741906 (TnpC protein); BAC18302.1 (TnpC protein); gene:10741908 (Methyltransferase); BAC18372.1 (Hypothetical protein); gene:10741981 (Methyltransf_11 domain-containing protein); BAC18374.1 (Putative ABC transporter permease protein); gene:10741983 (Putative ABC transporter permease protein); zupT (Conserved hypothetical protein); gene:10741985 (annotation not available); BAC18378.1 (Putative arylsulfatase); gene:10741987 (FGE-sulfatase domain-containing protein); gene:10742063 (Uncharacterized protein); BAC18455.1 (Conserved hypothetical protein); tetB (ABC transporter TetB); tetA (ABC transporter TetA); gene:10742142 (HNHc domain-containing protein); gene:10742199 (DUF3817 domain-containing protein)
Mixed, incl. ABC transporter transmembrane region, and Zinc ion transport: gene:10741337 (Uncharacterized protein); BAC17742.1 (Putative ABC transporter ATP-binding protein); gene:10741339 (Uncharacterized protein); BAC17744.1 (Conserved hypothetical protein); BAC18222.1 (Conserved hypothetical protein); gene:10741827 (Uncharacterized protein); BAC18224.1 (Hypothetical protein); gene:10741829 (Uncharacterized protein); BAC18372.1 (Hypothetical protein); gene:10741981 (Methyltransf_11 domain-containing protein); BAC18374.1 (Putative ABC transporter permease protein); gene:10741983 (Putative ABC transporter permease protein); zupT (Conserved hypothetical protein); gene:10741985 (annotation not available); BAC18378.1 (Putative arylsulfatase); gene:10741987 (FGE-sulfatase domain-containing protein); gene:10742063 (Uncharacterized protein); BAC18455.1 (Conserved hypothetical protein); tetB (ABC transporter TetB); tetA (ABC transporter TetA); gene:10742142 (HNHc domain-containing protein); gene:10742199 (DUF3817 domain-containing protein)
Mixed, incl. ABC transporter transmembrane region, and Zinc ion transport: BAC18222.1 (Conserved hypothetical protein); gene:10741827 (Uncharacterized protein); BAC18224.1 (Hypothetical protein); gene:10741829 (Uncharacterized protein); BAC18372.1 (Hypothetical protein); gene:10741981 (Methyltransf_11 domain-containing protein); BAC18374.1 (Putative ABC transporter permease protein); gene:10741983 (Putative ABC transporter permease protein); zupT (Conserved hypothetical protein); gene:10741985 (annotation not available); BAC18378.1 (Putative arylsulfatase); gene:10741987 (FGE-sulfatase domain-containing protein); gene:10742142 (HNHc domain-containing protein); gene:10742199 (DUF3817 domain-containing protein)
Mixed, incl. Zinc ion transport, and Methyltransferase domain: BAC18372.1 (Hypothetical protein); gene:10741981 (Methyltransf_11 domain-containing protein); BAC18374.1 (Putative ABC transporter permease protein); gene:10741983 (Putative ABC transporter permease protein); zupT (Conserved hypothetical protein)
Mixed, incl. Domain of unknown function (DUF3817), and HNH nuclease: BAC18222.1 (Conserved hypothetical protein); gene:10741827 (Uncharacterized protein); BAC18224.1 (Hypothetical protein); gene:10741829 (Uncharacterized protein); gene:10742142 (HNHc domain-containing protein); gene:10742199 (DUF3817 domain-containing protein)
Mixed, incl. ABC transporter transmembrane region, and Cell differentiation: gene:10741337 (Uncharacterized protein); BAC17742.1 (Putative ABC transporter ATP-binding protein); gene:10741339 (Uncharacterized protein); BAC17744.1 (Conserved hypothetical protein); gene:10742063 (Uncharacterized protein); BAC18455.1 (Conserved hypothetical protein); tetB (ABC transporter TetB); tetA (ABC transporter TetA)
Mixed, incl. DDE transposase sub-family, and Iron ion transmembrane transport: gene:10740842 (Putative transposase); gene:10740844 (Putative ABC transporter ATP-binding protein); BAC17257.1 (Putative ABC transporter permease protein); gene:10740846 (Putative ABC transporter substrate-binding protein); BAC17259.1 (Hypothetical protein); gene:10741904 (Uncharacterized protein); BAC18300.1 (TnpC protein); gene:10741906 (TnpC protein); BAC18302.1 (TnpC protein); gene:10741908 (Methyltransferase)
DDE transposase sub-family, and DNA methylase, N-6 adenine-specific, conserved site: gene:10741904 (Uncharacterized protein); BAC18300.1 (TnpC protein); gene:10741906 (TnpC protein); BAC18302.1 (TnpC protein); gene:10741908 (Methyltransferase)
Mixed, incl. Iron ion transmembrane transport, and Bacterial extracellular solute-binding protein: gene:10740842 (Putative transposase); gene:10740844 (Putative ABC transporter ATP-binding protein); BAC17257.1 (Putative ABC transporter permease protein); gene:10740846 (Putative ABC transporter substrate-binding protein); BAC17259.1 (Hypothetical protein)
Aminoacyl-tRNA synthetase: metG (Methionine--tRNA ligase); argS (Arginine--tRNA ligase); gltX (Putative glutamyl-tRNA synthetase); pheS (Putative phenylalanyl-tRNA synthetase alpha chain); pheT (Phenylalanine--tRNA ligase beta subunit); tyrS (Tyrosine--tRNA ligase); aspS (Putative aspartyl-tRNA synthetase); hisS (Histidine--tRNA ligase); proS (Proline--tRNA ligase); ileS (Isoleucine--tRNA ligase); lysS (Lysine--tRNA ligase); leuS (Leucine--tRNA ligase)
Mixed, incl. NYN domain, and Major facilitator, sugar transporter-like: BAC19617.1 (Hypothetical protein); gene:10743258 (annotation not available); BAC19619.1 (Putative transcription regulator); gene:10743260 (NYN domain-containing protein); gene:10743264 (Putative transport protein)
Mixed, incl. Metallopeptidase, catalytic domain superfamily, and Carboxylesterase, type B: gene:10740542 (Putative endopeptidase); BAC16963.1 (Hypothetical protein); gene:10740544 (Uncharacterized protein); BAC19012.1 (Hypothetical protein); gene:10742634 (Putative peptidyl-dipeptidase); BAC19014.1 (Putative carboxylesterase)
Mixed, incl. Quorum sensing, and Cobalt transport protein: BAC17353.1 (Hypothetical protein); gene:10740946 (Putative ABC transporter ATP-binding protein); BAC17355.1 (Conserved hypothetical protein); gene:10740948 (Uncharacterized protein); BAC17357.1 (Hypothetical protein); gene:10740950 (N-acetyltransferase domain-containing protein); gene:10741481 (Putative L-carnitine dehydratase); BAC17944.1 (Conserved hypothetical protein); gene:10741543 (Putative ABC transporter ATP-binding protein); BAC17946.1 (Conserved hypothetical protein); gene:10741545 (Cytidylate_kin domain-containing protein); BAC17948.1 (Putative transport protein); gene:10741547 (Uncharacterized protein); dciAE (Dipeptide-binding protein DciAE); gene:10742278 (Uncharacterized protein); BAC18661.1 (Putative biotin synthase); gene:10742280 (Putative ABC transporter ATP-binding protein); BAC18663.1 (Conserved hypothetical protein); BAC18693.1 (Hypothetical protein); gene:10742312 (Putative peptide ABC transporter peptide-binding protein); BAC18695.1 (Putative peptide ABC transporter permease protein); gene:10742314 (Putative peptide ABC transporter permease protein); BAC18697.1 (Putative peptide ABC transporter ATP-binding protein); gene:10742546 (Nudix hydrolase domain-containing protein); BAC18929.1 (Conserved hypothetical protein); gene:10742651 (Uncharacterized protein); BAC19031.1 (Putative transport protein); gene:10742653 (Putative oxidoreductase); gene:10742655 (Putative ABC transporter substrate-binding protein); BAC19035.1 (Putative ABC transporter permease protein); gene:10742657 (Putative ABC transporter permease protein); BAC19037.1 (Putative ABC transporter ATP-binding protein); gene:10742719 (Putative membrane protein); BAC19099.1 (Hypothetical protein); BAC19140.1 (Conserved hypothetical protein); gene:10742764 (Putative ABC transporter ATP-binding protein); BAC19142.1 (Putative transport protein); gene:10742766 (Putative transport protein); BAC19144.1 (Putative peptide binding protein); gene:10742768 (NAD_binding_9 domain-containing protein); BAC19148.1 (Putative transcription regulator)
Quorum sensing, and FAD-NAD(P)-binding: gene:10741481 (Putative L-carnitine dehydratase); dciAE (Dipeptide-binding protein DciAE); BAC18693.1 (Hypothetical protein); gene:10742312 (Putative peptide ABC transporter peptide-binding protein); BAC18695.1 (Putative peptide ABC transporter permease protein); gene:10742314 (Putative peptide ABC transporter permease protein); BAC18697.1 (Putative peptide ABC transporter ATP-binding protein); gene:10742651 (Uncharacterized protein); BAC19031.1 (Putative transport protein); gene:10742653 (Putative oxidoreductase); gene:10742655 (Putative ABC transporter substrate-binding protein); BAC19035.1 (Putative ABC transporter permease protein); gene:10742657 (Putative ABC transporter permease protein); BAC19037.1 (Putative ABC transporter ATP-binding protein); BAC19140.1 (Conserved hypothetical protein); gene:10742764 (Putative ABC transporter ATP-binding protein); BAC19142.1 (Putative transport protein); gene:10742766 (Putative transport protein); BAC19144.1 (Putative peptide binding protein); gene:10742768 (NAD_binding_9 domain-containing protein); BAC19148.1 (Putative transcription regulator)
Quorum sensing: dciAE (Dipeptide-binding protein DciAE); gene:10742312 (Putative peptide ABC transporter peptide-binding protein); BAC18695.1 (Putative peptide ABC transporter permease protein); gene:10742314 (Putative peptide ABC transporter permease protein); BAC18697.1 (Putative peptide ABC transporter ATP-binding protein); gene:10742655 (Putative ABC transporter substrate-binding protein); BAC19035.1 (Putative ABC transporter permease protein); gene:10742657 (Putative ABC transporter permease protein); BAC19037.1 (Putative ABC transporter ATP-binding protein); gene:10742764 (Putative ABC transporter ATP-binding protein); BAC19142.1 (Putative transport protein); gene:10742766 (Putative transport protein); BAC19144.1 (Putative peptide binding protein)
Aminoacyl-tRNA synthetase, class Ia, anticodon-binding, and glutamyl-tRNA aminoacylation: metG (Methionine--tRNA ligase); argS (Arginine--tRNA ligase); gltX (Putative glutamyl-tRNA synthetase); proS (Proline--tRNA ligase); ileS (Isoleucine--tRNA ligase); leuS (Leucine--tRNA ligase)
Mixed, incl. Peptide/nickel binding protein, MppA-type, and Oligopeptide/dipeptide ABC transporter, C-terminal: gene:10742655 (Putative ABC transporter substrate-binding protein); BAC19035.1 (Putative ABC transporter permease protein); gene:10742657 (Putative ABC transporter permease protein); BAC19037.1 (Putative ABC transporter ATP-binding protein); gene:10742764 (Putative ABC transporter ATP-binding protein); BAC19142.1 (Putative transport protein); gene:10742766 (Putative transport protein); BAC19144.1 (Putative peptide binding protein)
Mixed, incl. Cobalt transport protein, and ABC transporter, CbiO/EcfA subunit: BAC17353.1 (Hypothetical protein); gene:10740946 (Putative ABC transporter ATP-binding protein); BAC17355.1 (Conserved hypothetical protein); gene:10740948 (Uncharacterized protein); BAC17357.1 (Hypothetical protein); gene:10740950 (N-acetyltransferase domain-containing protein); BAC17944.1 (Conserved hypothetical protein); gene:10741543 (Putative ABC transporter ATP-binding protein); BAC17946.1 (Conserved hypothetical protein); gene:10741545 (Cytidylate_kin domain-containing protein); BAC17948.1 (Putative transport protein); gene:10741547 (Uncharacterized protein); gene:10742278 (Uncharacterized protein); BAC18661.1 (Putative biotin synthase); gene:10742280 (Putative ABC transporter ATP-binding protein); BAC18663.1 (Conserved hypothetical protein)
Mixed, incl. Sigma-54 interaction domain, ATP-binding site 1, and Sodium/calcium exchanger protein: BAC17944.1 (Conserved hypothetical protein); gene:10741543 (Putative ABC transporter ATP-binding protein); BAC17946.1 (Conserved hypothetical protein); gene:10741545 (Cytidylate_kin domain-containing protein); BAC17948.1 (Putative transport protein); gene:10741547 (Uncharacterized protein)
Mixed, incl. Cobalt transport protein, and ABC transporter, CbiO/EcfA subunit: BAC17353.1 (Hypothetical protein); gene:10740946 (Putative ABC transporter ATP-binding protein); BAC17355.1 (Conserved hypothetical protein); gene:10740948 (Uncharacterized protein); BAC17357.1 (Hypothetical protein)
Mostly uncharacterized, incl. AAA domain, and TrkA-C domain: gene:10740471 (Uncharacterized protein); BAC16892.1 (Putative phosphate starvation-induced protein PhoH); gene:10740473 (Uncharacterized protein); BAC17870.1 (Hypothetical protein); gene:10741469 (Uncharacterized protein); BAC17872.1 (Conserved hypothetical protein); gene:10741471 (N-acetyltransferase domain-containing protein); gene:10741768 (GST C-terminal domain-containing protein); BAC18170.1 (Conserved hypothetical protein); BAC18218.1 (Hypothetical protein); gene:10742530 (Uncharacterized transporter CE2102); BAC19271.1 (Putative transcription regulator); BAC19372.1 (Hypothetical protein); BAC19374.1 (Putative N-acyl-L-amino acid amidohydrolase); BAC19564.1 (Conserved hypothetical protein); gene:10743203 (Uncharacterized protein); BAC19566.1 (Conserved hypothetical protein); gene:10743205 (Putative transcription regulator); BAC19568.1 (Conserved hypothetical protein)
Mostly uncharacterized, incl. AAA domain, and TrkA-C domain: gene:10740471 (Uncharacterized protein); BAC16892.1 (Putative phosphate starvation-induced protein PhoH); gene:10740473 (Uncharacterized protein); BAC17870.1 (Hypothetical protein); gene:10741469 (Uncharacterized protein); BAC17872.1 (Conserved hypothetical protein); gene:10741471 (N-acetyltransferase domain-containing protein); BAC18218.1 (Hypothetical protein); gene:10742530 (Uncharacterized transporter CE2102); BAC19271.1 (Putative transcription regulator); BAC19372.1 (Hypothetical protein); BAC19374.1 (Putative N-acyl-L-amino acid amidohydrolase)
Mixed, incl. AAA domain, and CAAX-box protein processing: gene:10740471 (Uncharacterized protein); BAC16892.1 (Putative phosphate starvation-induced protein PhoH); gene:10740473 (Uncharacterized protein); BAC18218.1 (Hypothetical protein); BAC19271.1 (Putative transcription regulator)
Mixed, incl. NADPH-dependent FMN reductase, and HAD hydrolase, subfamily IA: BAC19564.1 (Conserved hypothetical protein); gene:10743203 (Uncharacterized protein); BAC19566.1 (Conserved hypothetical protein); gene:10743205 (Putative transcription regulator); BAC19568.1 (Conserved hypothetical protein)
Mixed, incl. Cobalamin metabolic process, and Methylmalonyl-CoA mutase: BAC18130.1 (Conserved hypothetical protein); BAC18421.1 (Putative precorrin-6y methylase); gene:10742070 (Uncharacterized protein); BAC18460.1 (Putative methylmalonyl-CoA mutase large subunit); gene:10742072 (Putative methylmalonyl-CoA mutase small subunit); BAC18462.1 (Conserved hypothetical protein); gene:10742074 (Uncharacterized protein); gene:10742318 (Putative protoporphyrin IX magnesium chelatase); BAC18701.1 (Putative protoporphyrin IX magnesium chelatase); selO (Conserved hypothetical protein); cobQ (Putative cobyric acid synthase); gene:10742519 (Putative cobinamide kinase/cobinamide phosphate guanylyltransferase); cobT (Putative phosphoribosyltransferase); cobS (Adenosylcobinamide-GDP ribazoletransferase); BAC18943.1 (Conserved hypothetical protein); gene:10742562 (zf-RING_7 domain-containing protein); BAC18945.1 (Conserved hypothetical protein); gene:10742564 (Putative aminotransferase); BAC18947.1 (Conserved hypothetical protein); cobD (Cobalamin biosynthesis protein CobD); BAC19254.1 (Conserved hypothetical protein)
Cobalamin metabolic process, and Protein autophosphorylation: BAC18421.1 (Putative precorrin-6y methylase); cobQ (Putative cobyric acid synthase); gene:10742519 (Putative cobinamide kinase/cobinamide phosphate guanylyltransferase); cobT (Putative phosphoribosyltransferase); cobS (Adenosylcobinamide-GDP ribazoletransferase); BAC18943.1 (Conserved hypothetical protein); gene:10742562 (zf-RING_7 domain-containing protein); BAC18945.1 (Conserved hypothetical protein); gene:10742564 (Putative aminotransferase); BAC18947.1 (Conserved hypothetical protein); cobD (Cobalamin biosynthesis protein CobD); BAC19254.1 (Conserved hypothetical protein)
Cobalamin biosynthesis, and Protein alkylation: BAC18421.1 (Putative precorrin-6y methylase); cobQ (Putative cobyric acid synthase); gene:10742519 (Putative cobinamide kinase/cobinamide phosphate guanylyltransferase); cobT (Putative phosphoribosyltransferase); cobS (Adenosylcobinamide-GDP ribazoletransferase); cobD (Cobalamin biosynthesis protein CobD)
Mixed, incl. Protein autophosphorylation, and RNA-DNA hybrid ribonuclease activity: BAC18943.1 (Conserved hypothetical protein); gene:10742562 (zf-RING_7 domain-containing protein); BAC18945.1 (Conserved hypothetical protein); gene:10742564 (Putative aminotransferase); BAC18947.1 (Conserved hypothetical protein)
Mixed, incl. Methylmalonyl-CoA mutase, and Glyoxalase-like domain: BAC18130.1 (Conserved hypothetical protein); gene:10742070 (Uncharacterized protein); BAC18460.1 (Putative methylmalonyl-CoA mutase large subunit); gene:10742072 (Putative methylmalonyl-CoA mutase small subunit); BAC18462.1 (Conserved hypothetical protein); gene:10742074 (Uncharacterized protein)
Mixed, incl. Base excision repair, and Reactive oxygen species metabolic process: BAC16880.1 (Hypothetical protein); gene:10740461 (SWIM-type domain-containing protein); BAC16882.1 (Putative catalase); gene:10740463 (Magnesium transporter MgtE); BAC16884.1 (Hypothetical protein); gene:10740465 (HMA domain-containing protein); gene:10740509 (Putative 3-methyladenine DNA glycosylase); BAC16930.1 (Hypothetical protein); gene:10740511 (Uncharacterized protein); BAC16932.1 (Hypothetical protein); gene:10740620 (Putative catalase); BAC17098.1 (Hypothetical protein); nth (Endonuclease III); BAC17100.1 (Hypothetical protein); gene:10740688 (Nudix hydrolase domain-containing protein); BAC17102.1 (Conserved hypothetical protein); gene:10741091 (Putative exodeoxyribonuclease); gene:10742359 (Putative periplasmic serine protease); gene:10742676 (Putative threonine efflux protein); BAC19056.1 (Conserved hypothetical protein); BAC19058.1 (Conserved hypothetical protein); gene:10742680 (Uncharacterized protein); BAC19060.1 (Putative superoxide dismutase); gene:10742682 (annotation not available); BAC19062.1 (Hypothetical protein); gene:10742974 (Carbonic anhydrase); BAC19338.1 (Conserved hypothetical protein); gene:10743020 (Uncharacterized protein); gene:10743022 (LytR_C domain-containing protein); BAC19386.1 (Hypothetical protein); def2 (Peptide deformylase 2); BAC19388.1 (Conserved hypothetical protein); gene:10743026 (Putative exodeoxyribonuclease III); BAC19390.1 (Putative cardiolipin synthase)
Mixed, incl. Base excision repair, and Carbonate dehydratase activity: gene:10740509 (Putative 3-methyladenine DNA glycosylase); BAC16930.1 (Hypothetical protein); gene:10740511 (Uncharacterized protein); BAC16932.1 (Hypothetical protein); BAC17098.1 (Hypothetical protein); nth (Endonuclease III); BAC17100.1 (Hypothetical protein); gene:10740688 (Nudix hydrolase domain-containing protein); BAC17102.1 (Conserved hypothetical protein); gene:10741091 (Putative exodeoxyribonuclease); gene:10742974 (Carbonic anhydrase); BAC19338.1 (Conserved hypothetical protein); gene:10743020 (Uncharacterized protein); gene:10743022 (LytR_C domain-containing protein); BAC19386.1 (Hypothetical protein); def2 (Peptide deformylase 2); BAC19388.1 (Conserved hypothetical protein); gene:10743026 (Putative exodeoxyribonuclease III); BAC19390.1 (Putative cardiolipin synthase)
Mixed, incl. Base excision repair, and Peptide deformylase: BAC17098.1 (Hypothetical protein); nth (Endonuclease III); BAC17100.1 (Hypothetical protein); gene:10740688 (Nudix hydrolase domain-containing protein); BAC17102.1 (Conserved hypothetical protein); gene:10741091 (Putative exodeoxyribonuclease); BAC19338.1 (Conserved hypothetical protein); gene:10743020 (Uncharacterized protein); gene:10743022 (LytR_C domain-containing protein); BAC19386.1 (Hypothetical protein); def2 (Peptide deformylase 2); BAC19388.1 (Conserved hypothetical protein); gene:10743026 (Putative exodeoxyribonuclease III); BAC19390.1 (Putative cardiolipin synthase)
